Organism: Zostera marina
Source: MapMan bin assignment (PLAZA 5.0)

Subgroup 1 (2):
Zosma03g21870 Zosma05g23110

Subgroup 2 (1):
Zosma02g02750

Subgroup 3 (1):
Zosma04g19990

Plant-specific (4):
Zosma01g09990, Zosma03g24190, Zosma04g09030, Zosma06g21390

MapMan bin: Protein homeostasis > ubiquitin-proteasome system > ubiquitin-fold protein conjugation > ubiquitin conjugation (ubiquitylation) > ubiquitin-ligase E3 activities > RBR-type E3 ligase activities
Identifier: 19.2.2.1.4.4
Parent bin: Protein homeostasis > ubiquitin-proteasome system > ubiquitin-fold protein conjugation > ubiquitin conjugation (ubiquitylation) > ubiquitin-ligase E3 activities
Child terms with annotated genes: Protein homeostasis > ubiquitin-proteasome system > ubiquitin-fold protein conjugation > ubiquitin conjugation (ubiquitylation) > ubiquitin-ligase E3 activities > RBR-type E3 ligase activities > E3 ubiquitin ligase (RBR-Ariadne) (2); Protein homeostasis > ubiquitin-proteasome system > ubiquitin-fold protein conjugation > ubiquitin conjugation (ubiquitylation) > ubiquitin-ligase E3 activities > RBR-type E3 ligase activities > E3 ubiquitin ligase (ARA54) (1); Protein homeostasis > ubiquitin-proteasome system > ubiquitin-fold protein conjugation > ubiquitin conjugation (ubiquitylation) > ubiquitin-ligase E3 activities > RBR-type E3 ligase activities > E3 ubiquitin ligase (RBR-Helicase) (1); Protein homeostasis > ubiquitin-proteasome system > ubiquitin-fold protein conjugation > ubiquitin conjugation (ubiquitylation) > ubiquitin-ligase E3 activities > RBR-type E3 ligase activities > plant-specific E3 ubiquitin ligase (RSL/RFA) (4)
